Chlorocyclohexane and chlorobenzene degradation - Achromobacter insolitus
KEGG pathway ais00361
Organism: Achromobacter insolitus (Prokaryotes > Bacteria > Betaproteobacteria > Achromobacter)
The steps and any description are KEGG's general ones. This genome's genes are matched to them by orthology.
Class: Metabolism > Xenobiotics biodegradation and metabolism

Reactions
  2-Chloromaleylacetate => 2-Maleylacetate. 2-Chloromaleylacetate + NADH <=> 2-Maleylacetate + NAD+ + Cl- (R05355, EC 1.3.1.32). Catalysed by maleylacetate reductase: BUW96_09770.
  Benzene-1,2,4-triol => 2-Maleylacetate. Benzene-1,2,4-triol + Oxygen <=> 2-Maleylacetate (R03891, EC 1.13.11.37). Catalysed by hydroxyquinol 1,2-dioxygenase: BUW96_05140.
  2,5-Dichloro-carboxymethylenebut-2-en-4-olide => 2,5-Dichloro-4-oxohex-2-enedioate. 2,5-Dichloro-carboxymethylenebut-2-en-4-olide + H2O <=> 2,5-Dichloro-4-oxohex-2-enedioate (R06835, EC 3.1.1.45). Catalysed by carboxymethylenebutenolidase: BUW96_14640, BUW96_22880, BUW96_17330.
  2,5-Dichloro-4-oxohex-2-enedioate => 2-Chloro-3-oxoadipate. 2,5-Dichloro-4-oxohex-2-enedioate + 2 NADH + 2 H+ <=> 2-Chloro-3-oxoadipate + Hydrochloric acid + 2 NAD+ (R06848, EC 1.3.1.32). Catalysed by maleylacetate reductase: BUW96_09770.
  Chloroacetic acid => Glycolate. Chloroacetic acid + H2O <=> Glycolate + Hydrochloric acid (R05287, EC 3.8.1.2). Catalysed by 2-haloacid dehalogenase: BUW96_13145, BUW96_21420.
  cis-2-Chloro-4-carboxymethylenebut-2-en-1,4-olide => 2-Chloromaleylacetate. cis-2-Chloro-4-carboxymethylenebut-2-en-1,4-olide + H2O <=> 2-Chloromaleylacetate (R05511, EC 3.1.1.45). Catalysed by carboxymethylenebutenolidase: BUW96_14640, BUW96_22880, BUW96_17330.
  trans-4-Carboxymethylenebut-2-en-4-olide => 2-Maleylacetate. trans-4-Carboxymethylenebut-2-en-4-olide + H2O <=> 2-Maleylacetate (R06838, EC 3.1.1.45). Catalysed by carboxymethylenebutenolidase: BUW96_14640, BUW96_22880, BUW96_17330.
  2,4-Dichlorophenoxyacetate => 2,4-Dichlorophenol. 2,4-Dichlorophenoxyacetate + 2-Oxoglutarate + Oxygen <=> 2,4-Dichlorophenol + Glyoxylate + Succinate + CO2 (R05419, EC 1.14.11.-). Catalysed by 2,4-dichlorophenoxyacetate dioxygenase: BUW96_11910.
  2,4-Dichlorophenol => 3,5-Dichlorocatechol. 2,4-Dichlorophenol + Oxygen + NADPH + H+ <=> 3,5-Dichlorocatechol + NADP+ + H2O (R03997, EC 1.14.13.20). Catalysed by 2,4-dichlorophenol 6-monooxygenase: BUW96_12410.
  4-Chlorophenoxyacetate => 4-Chlorophenol. 4-Chlorophenoxyacetate + 2-Oxoglutarate + Oxygen <=> 4-Chlorophenol + Glyoxylate + Succinate + CO2 (R05493, EC 1.14.11.-). Catalysed by 2,4-dichlorophenoxyacetate dioxygenase: BUW96_11910.
  4-Chlorophenol => 4-Chlorocatechol. 4-Chlorophenol + Oxygen + NADPH + H+ <=> 4-Chlorocatechol + NADP+ + H2O (R05441, EC 1.14.13.20). Catalysed by 2,4-dichlorophenol 6-monooxygenase: BUW96_12410.
  4-Chlorocatechol => 3-Chloro-cis,cis-muconate. 4-Chlorocatechol + Oxygen <=> 3-Chloro-cis,cis-muconate (R04258, EC 1.13.11.1). Catalysed by catechol 1,2-dioxygenase: BUW96_17375.
  cis-4-Carboxymethylenebut-2-en-4-olide => 2-Maleylacetate. cis-4-Carboxymethylenebut-2-en-4-olide + H2O <=> 2-Maleylacetate (R03893, EC 3.1.1.45). Catalysed by carboxymethylenebutenolidase: BUW96_14640, BUW96_22880, BUW96_17330.
  3-Chloro-cis,cis-muconate => Protoanemonin. 3-Chloro-cis,cis-muconate <=> Protoanemonin + Hydrochloric acid + CO2 (R05390, EC 5.5.1.1). Catalysed by muconate cycloisomerase: BUW96_17380.
  Protoanemonin => cis-Acetylacrylate. Protoanemonin + H2O <=> cis-Acetylacrylate (R05510, EC 3.1.1.45). Catalysed by carboxymethylenebutenolidase: BUW96_14640, BUW96_22880, BUW96_17330.
  Tetrachlorocatechol => Tetrachloro-cis,cis-muconate. Tetrachlorocatechol + Oxygen <=> Tetrachloro-cis,cis-muconate (R09134, EC 1.13.11.1). Catalysed by catechol 1,2-dioxygenase: BUW96_17375.
  2,3,5-Trichlorodienelactone => 2,3,5-Trichloromaleylacetate. 2,3,5-Trichlorodienelactone + H2O <=> 2,3,5-Trichloromaleylacetate (R09136, EC 3.1.1.45). Catalysed by carboxymethylenebutenolidase: BUW96_14640, BUW96_22880, BUW96_17330.
  2,3,5-Trichloromaleylacetate => 2,4-Dichloro-3-oxoadipate. 2,3,5-Trichloromaleylacetate + 2 NADH + 2 H+ <=> 2,4-Dichloro-3-oxoadipate + 2 NAD+ + Hydrochloric acid (R09137, EC 1.3.1.32). Catalysed by maleylacetate reductase: BUW96_09770.
  2,3,5-Trichloromaleylacetate => 2,4-Dichloro-3-oxoadipate. 2,3,5-Trichloromaleylacetate + 2 NADPH + 2 H+ <=> 2,4-Dichloro-3-oxoadipate + 2 NADP+ + Hydrochloric acid (R09138, EC 1.3.1.32). Catalysed by maleylacetate reductase: BUW96_09770.
